EMBL GEMs Loktanella atrilutea DSM 29326: Glycerophospholipid metabolism
Organism: Loktanella atrilutea DSM 29326
119 reactions and 17 genes.
The model file names no subsystems; reactions are grouped by the subsystem or pathway that their identifiers have in BiGG, VMH, KEGG or MetaCyc, so a group may be only a fragment of its pathway.

1. Acyl-(acyl carrier protein):phosphate acyltransferase (C12:0) (ACPPAT120)
   Dodecanoyl-ACP (n-C12:0ACP) + H+ + Phosphate -> Acyl carrier protein + Dodecanoly-phosphate (n-C12:0)  (cytosol)
   Genes: WP_072855921.1 or (WP_072855628.1 and WP_072855921.1)

2. Acyl-phosphate:glycerol-3-phosphate acyltransferase (C12:0) (APG3PAT120)
   Dodecanoly-phosphate (n-C12:0) + Glycerol 3-phosphate -> 1-dodecanoyl-sn-glycerol 3-phosphate + H+ + Phosphate  (cytosol)
   Genes: WP_072856605.1

3. 1-tetradecanoyl-sn-glycerol 3-phosphate O-acyltransferase (n-C12:0) (AGPAT120), EC 2.3.1.51
   1-dodecanoyl-sn-glycerol 3-phosphate + Dodecanoyl-ACP (n-C12:0ACP) -> Acyl carrier protein + 1,2-didodecanoyl-sn-glycerol 3-phosphate  (cytosol)
   Genes: WP_072858129.1

4. CDP-diacylglycerol synthetase (n-C12:0) (DASYN120), EC 2.7.7.41
   CTP + H+ + 1,2-didodecanoyl-sn-glycerol 3-phosphate -> CDP-1,2-didodecanoylglycerol + Diphosphate  (cytosol)

5. Phosphatidylglycerol synthase (n-C12:0) (PGSA120), EC 2.7.8.5
   CDP-1,2-didodecanoylglycerol + Glycerol 3-phosphate -> CMP + H+ + Phosphatidylglycerophosphate (didodecanoyl, n-C12:0)  (cytosol)
   Genes: WP_072855182.1

6. Phosphatidylglycerol phosphate phosphatase (n-C14:0) (PGPP120), EC 3.1.3.27
   H2O + Phosphatidylglycerophosphate (didodecanoyl, n-C12:0) -> Phosphatidylglycerol (didodecanoyl, n-C12:0) + Phosphate  (cytosol)
   Genes: WP_072855551.1

7. Phosphatidylserine syntase (n-C12:0) (PSSA120), EC 2.7.8.8
   CDP-1,2-didodecanoylglycerol + L-Serine -> CMP + H+ + Phosphatidylserine (didodecanoyl, n-C12:0)  (cytosol)
   Genes: WP_072855785.1

8. Phosphatidylserine decarboxylase (n-C12:0) (PSD120), EC 4.1.1.65
   H+ + Phosphatidylserine (didodecanoyl, n-C12:0) -> CO2 + Phosphatidylethanolamine (didodecanoyl, n-C12:0)  (cytosol)

9. Acyl-(acyl carrier protein):phosphate acyltransferase (C14:0) (ACPPAT140)
   H+ + Myristoyl-ACP (n-C14:0ACP) + Phosphate -> Acyl carrier protein + Tetradecanoyl-phosphate (n-C14:0)  (cytosol)
   Genes: WP_072855921.1 or (WP_072855628.1 and WP_072855921.1)

10. Acyl-phosphate:glycerol-3-phosphate acyltransferase (C14:0) (APG3PAT140)
   Glycerol 3-phosphate + Tetradecanoyl-phosphate (n-C14:0) -> 1-tetradecanoyl-sn-glycerol 3-phosphate + H+ + Phosphate  (cytosol)
   Genes: WP_072856605.1

11. 1-tetradecanoyl-sn-glycerol 3-phosphate O-acyltransferase (n-C14:0) (AGPAT140), EC 2.3.1.51
   1-tetradecanoyl-sn-glycerol 3-phosphate + Myristoyl-ACP (n-C14:0ACP) -> Acyl carrier protein + 1,2-ditetradecanoyl-sn-glycerol 3-phosphate  (cytosol)
   Genes: WP_072858129.1

12. CDP-diacylglycerol synthetase (n-C14:0) (DASYN140), EC 2.7.7.41
   CTP + H+ + 1,2-ditetradecanoyl-sn-glycerol 3-phosphate -> CDP-1,2-ditetradecanoylglycerol + Diphosphate  (cytosol)

13. Phosphatidylglycerol synthase (n-C14:0) (PGSA140)
   CDP-1,2-ditetradecanoylglycerol + Glycerol 3-phosphate -> CMP + H+ + Phosphatidylglycerophosphate (ditetradecanoyl, n-C14:0)  (cytosol)
   Genes: WP_072855182.1

14. Phosphatidylglycerol phosphate phosphatase (n-C14:0) (PGPP140)
   H2O + Phosphatidylglycerophosphate (ditetradecanoyl, n-C14:0) -> Phosphatidylglycerol (ditetradecanoyl, n-C14:0) + Phosphate  (cytosol)

15. Phosphatidylserine syntase (n-C14:0) (PSSA140)
   CDP-1,2-ditetradecanoylglycerol + L-Serine -> CMP + H+ + Phosphatidylserine (ditetradecanoyl, n-C14:0)  (cytosol)
   Genes: WP_072855785.1

16. Phosphatidylserine decarboxylase (n-C14:0) (PSD140)
   H+ + Phosphatidylserine (ditetradecanoyl, n-C14:0) -> CO2 + Phosphatidylethanolamine (ditetradecanoyl, n-C14:0)  (cytosol)

17. Acyl-(acyl carrier protein):phosphate acyltransferase (C14:1) (ACPPAT141)
   H+ + Phosphate + Cis-tetradec-7-enoyl-[acyl-carrier protein] (n-C14:1) -> Acyl carrier protein + Tetradecanoyl-phosphate (n-C14:1)  (cytosol)
   Genes: WP_072855921.1 or (WP_072855628.1 and WP_072855921.1)

18. Acyl-phosphate:glycerol-3-phosphate acyltransferase (C14:1) (APG3PAT141)
   Glycerol 3-phosphate + Tetradecanoyl-phosphate (n-C14:1) -> 1-tetradec-7-enoyl-sn-glycerol 3-phosphate + H+ + Phosphate  (cytosol)
   Genes: WP_072856605.1

19. 1-tetradec-7-enoyl-sn-glycerol 3-phosphate O-acyltransferase (n-C14:1) (AGPAT141), EC 2.3.1.51
   1-tetradec-7-enoyl-sn-glycerol 3-phosphate + Cis-tetradec-7-enoyl-[acyl-carrier protein] (n-C14:1) -> Acyl carrier protein + 1,2-ditetradec-7-enoyl-sn-glycerol 3-phosphate  (cytosol)
   Genes: WP_072858129.1

20. CDP-diacylglycerol synthetase (n-C14:1) (DASYN141), EC 2.7.7.41
   CTP + H+ + 1,2-ditetradec-7-enoyl-sn-glycerol 3-phosphate -> CDP-1,2-ditetradec-7-enoylglycerol + Diphosphate  (cytosol)

21. Phosphatidylglycerol synthase (n-C14:1) (PGSA141)
   CDP-1,2-ditetradec-7-enoylglycerol + Glycerol 3-phosphate -> CMP + H+ + Phosphatidylglycerophosphate (ditetradec-7-enoyl, n-C14:1)  (cytosol)
   Genes: WP_072855182.1

22. Phosphatidylglycerol phosphate phosphatase (n-C14:1) (PGPP141)
   H2O + Phosphatidylglycerophosphate (ditetradec-7-enoyl, n-C14:1) -> Phosphatidylglycerol (ditetradec-7-enoyl, n-C14:1) + Phosphate  (cytosol)

23. Phosphatidylserine syntase (n-C14:1) (PSSA141)
   CDP-1,2-ditetradec-7-enoylglycerol + L-Serine -> CMP + H+ + Phosphatidylserine (ditetradec-7-enoyl, n-C14:1)  (cytosol)
   Genes: WP_072855785.1

24. Phosphatidylserine decarboxylase (n-C14:1) (PSD141)
   H+ + Phosphatidylserine (ditetradec-7-enoyl, n-C14:1) -> CO2 + Phosphatidylethanolamine (ditetradec-7-enoyl, n-C14:1)  (cytosol)

25. Acyl-(acyl carrier protein):phosphate acyltransferase (C16:0) (ACPPAT160)
   H+ + Palmitoyl-ACP (n-C16:0ACP) + Phosphate -> Acyl carrier protein + Hexadecanoyl-phosphate (n-C16:0)  (cytosol)
   Genes: WP_072855921.1 or (WP_072855628.1 and WP_072855921.1)

26. Acyl-phosphate:glycerol-3-phosphate acyltransferase (C16:0) (APG3PAT160)
   Glycerol 3-phosphate + Hexadecanoyl-phosphate (n-C16:0) -> 1-hexadecanoyl-sn-glycerol 3-phosphate + H+ + Phosphate  (cytosol)
   Genes: WP_072856605.1

27. 1-hexadecanoyl-sn-glycerol 3-phosphate O-acyltransferase (n-C16:0) (AGPAT160), EC 2.3.1.51
   1-hexadecanoyl-sn-glycerol 3-phosphate + Palmitoyl-ACP (n-C16:0ACP) -> Acyl carrier protein + 1,2-dihexadecanoyl-sn-glycerol 3-phosphate  (cytosol)
   Genes: WP_072855851.1 or WP_072858129.1

28. CDP-diacylglycerol synthetase (n-C16:0) (DASYN160), EC 2.7.7.41
   CTP + H+ + 1,2-dihexadecanoyl-sn-glycerol 3-phosphate -> CDP-1,2-dihexadecanoylglycerol + Diphosphate  (cytosol)

29. Phosphatidylglycerol synthase (n-C16:0) (PGSA160), EC 2.7.8.5
   CDP-1,2-dihexadecanoylglycerol + Glycerol 3-phosphate -> CMP + H+ + Phosphatidylglycerophosphate (dihexadecanoyl, n-C16:0)  (cytosol)
   Genes: WP_072855182.1

30. Phosphatidylglycerol phosphate phosphatase (n-C16:0) (PGPP160), EC 3.1.3.27
   H2O + Phosphatidylglycerophosphate (dihexadecanoyl, n-C16:0) -> Phosphatidylglycerol (dihexadecanoyl, n-C16:0) + Phosphate  (cytosol)
   Genes: WP_072855551.1

31. Phosphatidylserine syntase (n-C16:0) (PSSA160), EC 2.7.8.8
   CDP-1,2-dihexadecanoylglycerol + L-Serine -> CMP + H+ + Phosphatidylserine (dihexadecanoyl, n-C16:0)  (cytosol)
   Genes: WP_072855785.1

32. Phosphatidylserine decarboxylase (n-C16:0) (PSD160), EC 4.1.1.65
   H+ + Phosphatidylserine (dihexadecanoyl, n-C16:0) -> CO2 + Phosphatidylethanolamine (dihexadecanoyl, n-C16:0)  (cytosol)
   Genes: WP_072855784.1

33. Acyl-(acyl carrier protein):phosphate acyltransferase (C16:1) (ACPPAT161)
   H+ + Cis-hexadec-9-enoyl-[acyl-carrier protein] (n-C16:1) + Phosphate -> Acyl carrier protein + Hexadecanoyl-phosphate (n-C16:1)  (cytosol)
   Genes: WP_072855921.1 or (WP_072855628.1 and WP_072855921.1)

34. Acyl-phosphate:glycerol-3-phosphate acyltransferase (C16:1) (APG3PAT161)
   Glycerol 3-phosphate + Hexadecanoyl-phosphate (n-C16:1) -> 1-hexadec-9-enoyl-sn-glycerol 3-phosphate + H+ + Phosphate  (cytosol)
   Genes: WP_072856605.1

35. 1-hexadec-7-enoyl-sn-glycerol 3-phosphate O-acyltransferase (n-C16:1) (AGPAT161), EC 2.3.1.51
   1-hexadec-9-enoyl-sn-glycerol 3-phosphate + Cis-hexadec-9-enoyl-[acyl-carrier protein] (n-C16:1) -> Acyl carrier protein + 1,2-dihexadec-9-enoyl-sn-glycerol 3-phosphate  (cytosol)
   Genes: WP_072858129.1

36. CDP-diacylglycerol synthetase (n-C16:1) (DASYN161), EC 2.7.7.41
   CTP + H+ + 1,2-dihexadec-9-enoyl-sn-glycerol 3-phosphate -> CDP-1,2-dihexadec-9-enoylglycerol + Diphosphate  (cytosol)

37. Phosphatidylglycerol synthase (n-C16:1) (PGSA161), EC 2.7.8.5
   CDP-1,2-dihexadec-9-enoylglycerol + Glycerol 3-phosphate -> CMP + H+ + Phosphatidylglycerophosphate (dihexadec-9-enoyl, n-C16:1)  (cytosol)
   Genes: WP_072855182.1

38. Phosphatidylglycerol phosphate phosphatase (n-C16:1) (PGPP161), EC 3.1.3.27
   H2O + Phosphatidylglycerophosphate (dihexadec-9-enoyl, n-C16:1) -> Phosphatidylglycerol (dihexadec-9-enoyl, n-C16:1) + Phosphate  (cytosol)
   Genes: WP_072855551.1

39. Phosphatidylserine syntase (n-C16:1) (PSSA161), EC 2.7.8.8
   CDP-1,2-dihexadec-9-enoylglycerol + L-Serine -> CMP + H+ + Phosphatidylserine (dihexadec-9-enoyl, n-C16:1)  (cytosol)
   Genes: WP_072855785.1

40. Phosphatidylserine decarboxylase (n-C16:1) (PSD161), EC 4.1.1.65
   H+ + Phosphatidylserine (dihexadec-9-enoyl, n-C16:1) -> CO2 + Phosphatidylethanolamine (dihexadec-9enoyl, n-C16:1)  (cytosol)

41. Acyl-(acyl carrier protein):phosphate acyltransferase (C18:0) (ACPPAT180)
   H+ + Octadecanoyl-ACP (n-C18:0ACP) + Phosphate -> Acyl carrier protein + Octadecanoyl-phosphate (n-C18:0)  (cytosol)
   Genes: WP_072855921.1 or (WP_072855628.1 and WP_072855921.1)

42. Acyl-phosphate:glycerol-3-phosphate acyltransferase (C18:0) (APG3PAT180)
   Glycerol 3-phosphate + Octadecanoyl-phosphate (n-C18:0) -> 1-octadecanoyl-sn-glycerol 3-phosphate + H+ + Phosphate  (cytosol)
   Genes: WP_072856605.1

43. 1-octadecanoyl-sn-glycerol 3-phosphate O-acyltransferase (n-C18:0) (AGPAT180), EC 2.3.1.51
   1-octadecanoyl-sn-glycerol 3-phosphate + Octadecanoyl-ACP (n-C18:0ACP) -> Acyl carrier protein + 1,2-dioctadecanoyl-sn-glycerol 3-phosphate  (cytosol)
   Genes: WP_072858129.1

44. CDP-diacylglycerol synthetase (n-C18:0) (DASYN180), EC 2.7.7.41
   CTP + H+ + 1,2-dioctadecanoyl-sn-glycerol 3-phosphate -> CDP-1,2-dioctadecanoylglycerol + Diphosphate  (cytosol)

45. Phosphatidylglycerol synthase (n-C18:0) (PGSA180), EC 2.7.8.5
   CDP-1,2-dioctadecanoylglycerol + Glycerol 3-phosphate -> CMP + H+ + Phosphatidylglycerophosphate (dioctadecanoyl, n-C18:0)  (cytosol)
   Genes: WP_072855182.1

46. Phosphatidylglycerol phosphate phosphatase (n-C18:0) (PGPP180), EC 3.1.3.27
   H2O + Phosphatidylglycerophosphate (dioctadecanoyl, n-C18:0) -> Phosphatidylglycerol (dioctadecanoyl, n-C18:0) + Phosphate  (cytosol)
   Genes: WP_072855551.1

47. Phosphatidylserine syntase (n-C18:0) (PSSA180), EC 2.7.8.8
   CDP-1,2-dioctadecanoylglycerol + L-Serine -> CMP + H+ + Phosphatidylserine (dioctadecanoyl, n-C18:0)  (cytosol)
   Genes: WP_072855785.1

48. Phosphatidylserine decarboxylase (n-C18:0) (PSD180), EC 4.1.1.65
   H+ + Phosphatidylserine (dioctadecanoyl, n-C18:0) -> CO2 + Phosphatidylethanolamine (dioctadecanoyl, n-C18:0)  (cytosol)
   Genes: WP_072855784.1

49. Acyl-(acyl carrier protein):phosphate acyltransferase (C18:1) (ACPPAT181)
   H+ + Cis-octadec-11-enoyl-[acyl-carrier protein] (n-C18:1) + Phosphate -> Acyl carrier protein + Octadecanoyl-phosphate (n-C18:1)  (cytosol)
   Genes: WP_072855921.1 or (WP_072855628.1 and WP_072855921.1)

50. Acyl-phosphate:glycerol-3-phosphate acyltransferase (C18:1) (APG3PAT181)
   Glycerol 3-phosphate + Octadecanoyl-phosphate (n-C18:1) -> 1-octadec-11-enoyl-sn-glycerol 3-phosphate + H+ + Phosphate  (cytosol)
   Genes: WP_072856605.1

51. 1-octadec-7-enoyl-sn-glycerol 3-phosphate O-acyltransferase (n-C18:1) (AGPAT181), EC 2.3.1.51
   1-octadec-11-enoyl-sn-glycerol 3-phosphate + Cis-octadec-11-enoyl-[acyl-carrier protein] (n-C18:1) -> Acyl carrier protein + 1,2-dioctadec-11-enoyl-sn-glycerol 3-phosphate  (cytosol)
   Genes: WP_072858129.1

52. CDP-diacylglycerol synthetase (n-C18:1) (DASYN181), EC 2.7.7.41
   CTP + H+ + 1,2-dioctadec-11-enoyl-sn-glycerol 3-phosphate -> CDP-1,2-dioctadec-11-enoylglycerol + Diphosphate  (cytosol)

53. Phosphatidylglycerol synthase (n-C18:1) (PGSA181), EC 2.7.8.5
   CDP-1,2-dioctadec-11-enoylglycerol + Glycerol 3-phosphate -> CMP + H+ + Phosphatidylglycerophosphate (dioctadec-11-enoyl, n-C18:1)  (cytosol)
   Genes: WP_072855182.1

54. Phosphatidylglycerol phosphate phosphatase (n-C18:1) (PGPP181), EC 3.1.3.27
   H2O + Phosphatidylglycerophosphate (dioctadec-11-enoyl, n-C18:1) -> Phosphatidylglycerol (dioctadec-11-enoyl, n-C18:1) + Phosphate  (cytosol)
   Genes: WP_072855551.1

55. Phosphatidylserine syntase (n-C18:1) (PSSA181), EC 2.7.8.8
   CDP-1,2-dioctadec-11-enoylglycerol + L-Serine -> CMP + H+ + Phosphatidylserine (dioctadec-11-enoyl, n-C18:1)  (cytosol)
   Genes: WP_072855785.1

56. Phosphatidylserine decarboxylase (n-C18:1) (PSD181), EC 4.1.1.65
   H+ + Phosphatidylserine (dioctadec-11-enoyl, n-C18:1) -> CO2 + Phosphatidylethanolamine (dioctadec-11-enoyl, n-C18:1)  (cytosol)

57. Glycerophosphodiester phosphodiesterase (Glycerophosphocholine) (GPDDA1), EC 3.1.4.46
   Sn-Glycero-3-phosphocholine + H2O -> Choline + Glycerol 3-phosphate + H+  (cytosol)
   Genes: WP_072855224.1

58. Glycerol-3-phosphate acyltransferase (C12:0) (G3PAT120), EC 2.3.1.15
   Dodecanoyl-ACP (n-C12:0ACP) + Glycerol 3-phosphate -> 1-dodecanoyl-sn-glycerol 3-phosphate + Acyl carrier protein  (cytosol)
   Genes: WP_072856681.1

59. Glycerol-3-phosphate acyltransferase (C16:0) (G3PAT160), EC 2.3.1.15
   Glycerol 3-phosphate + Palmitoyl-ACP (n-C16:0ACP) -> 1-hexadecanoyl-sn-glycerol 3-phosphate + Acyl carrier protein  (cytosol)
   Genes: WP_072856681.1

60. Glycerol-3-phosphate acyltransferase (C16:1) (G3PAT161), EC 2.3.1.15
   Glycerol 3-phosphate + Cis-hexadec-9-enoyl-[acyl-carrier protein] (n-C16:1) -> 1-hexadec-9-enoyl-sn-glycerol 3-phosphate + Acyl carrier protein  (cytosol)
   Genes: WP_072856681.1

61. Glycerol-3-phosphate acyltransferase (C18:0) (G3PAT180), EC 2.3.1.15
   Glycerol 3-phosphate + Octadecanoyl-ACP (n-C18:0ACP) -> 1-octadecanoyl-sn-glycerol 3-phosphate + Acyl carrier protein  (cytosol)
   Genes: WP_072856681.1

62. Glycerol-3-phosphate acyltransferase (C18:1) (G3PAT181), EC 2.3.1.15
   Glycerol 3-phosphate + Cis-octadec-11-enoyl-[acyl-carrier protein] (n-C18:1) -> 1-octadec-11-enoyl-sn-glycerol 3-phosphate + Acyl carrier protein  (cytosol)
   Genes: WP_072856681.1

63. Glycerol-3-phosphate dehydrogenase (NAD) (G3PD1), EC 1.1.1.94
   Glycerol 3-phosphate + NAD+ <-> Dihydroxyacetone phosphate + H+ + NADH  (cytosol)
   Genes: WP_072857043.1

64. Glycerophosphodiester phosphodiesterase (Glycerophosphoserine) (GPDDA3), EC 3.1.4.46
   Glycerophosphoserine + H2O -> Glycerol 3-phosphate + H+ + L-Serine  (cytosol)
   Genes: WP_072855224.1

65. Glycerophosphodiester phosphodiesterase (Glycerophosphoglycerol) (GPDDA4), EC 3.1.4.46
   Glycerophosphoglycerol + H2O -> Glycerol + Glycerol 3-phosphate + H+  (cytosol)
   Genes: WP_072855224.1

66. Glycerophosphodiester phosphodiesterase (Glycerophosphoinositol) (GPDDA5), EC 3.1.4.44
   Sn-Glycero-3-phospho-1-inositol + H2O -> Glycerol 3-phosphate + H+ + Myo-Inositol  (cytosol)
   Genes: WP_072855224.1

67. Lysophospholipase L2 (2-acylglycerophosphoethanolamine, n-C16:0) (LPLIPAL2E160), EC 3.1.1.5
   2-Acyl-sn-glycero-3-phosphoethanolamine (n-C16:0) + H2O -> Sn-Glycero-3-phosphoethanolamine + H+ + Hexadecanoate (n-C16:0)  (cytosol)
   Genes: WP_072857441.1 or WP_072858599.1

68. Glycerophosphodiester phosphodiesterase (Glycerophosphoethanolamine) (GPDDA2), EC 3.1.4.46
   Sn-Glycero-3-phosphoethanolamine + H2O -> Ethanolamine + Glycerol 3-phosphate + H+  (cytosol)
   Genes: WP_072855224.1

69. Lysophospholipase L2 (2-acylglycerophosphoethanolamine, n-C18:0) (LPLIPAL2E180), EC 3.1.1.5
   2-Acyl-sn-glycero-3-phosphoethanolamine (n-C18:0) + H2O -> Sn-Glycero-3-phosphoethanolamine + H+ + Octadecanoate (n-C18:0)  (cytosol)
   Genes: WP_072857441.1 or WP_072858599.1

70. Phosphatidylglycerol phosphate phosphatase (periplasm, n-C14:0) (PGPP120pp), EC 3.1.3.27
   H2O + Phosphatidylglycerophosphate (didodecanoyl, n-C12:0) -> Phosphatidylglycerol (didodecanoyl, n-C12:0) + Phosphate  (periplasm)
   Genes: WP_072855551.1

71. Cardiolipin synthase (periplasmic, n-C12:0) (CLPNS120pp)
   2 Phosphatidylglycerol (didodecanoyl, n-C12:0) <-> Cardiolipin (tetradodecanoyl, n-C12:0) + Glycerol  (periplasm)
   Genes: WP_072856787.1 or WP_084114305.1

72. Cardiolipin hydrolase (periplasm, n-C12:0) (CLPNH120pp)
   Cardiolipin (tetradodecanoyl, n-C12:0) + H2O -> H+ + 1,2-didodecanoyl-sn-glycerol 3-phosphate + Phosphatidylglycerol (didodecanoyl, n-C12:0)  (periplasm)

73. Phospholipase A2 (phosphatidate, n-C12:0) (periplasm) (PLIPA2A120pp), EC 3.1.1.4
   H2O + 1,2-didodecanoyl-sn-glycerol 3-phosphate -> 1-dodecanoyl-sn-glycerol 3-phosphate + Dodecanoate (n-C12:0) + H+  (periplasm)

74. Lysophospholipase L1 (2-acylglycerophosphotidate, n-C12:0) (periplasm) (LPLIPAL1A120pp), EC 3.1.1.5
   1-dodecanoyl-sn-glycerol 3-phosphate + H2O -> Dodecanoate (n-C12:0) + Glycerol 3-phosphate + H+  (periplasm)
   Genes: WP_072856592.1

75. Cardiolipin synthase (periplasmic, n-C14:1) (CLPNS141pp)
   2 Phosphatidylglycerol (ditetradec-7-enoyl, n-C14:1) <-> Cardiolipin (tetratetradec-7-enoyl, n-C14:1) + Glycerol  (periplasm)
   Genes: WP_072856787.1 or WP_084114305.1

76. Cardiolipin hydrolase (periplasm, n-C14:1) (CLPNH141pp)
   Cardiolipin (tetratetradec-7-enoyl, n-C14:1) + H2O -> H+ + 1,2-ditetradec-7-enoyl-sn-glycerol 3-phosphate + Phosphatidylglycerol (ditetradec-7-enoyl, n-C14:1)  (periplasm)

77. Phospholipase A2 (phosphatidate, n-C14:1) (periplasm) (PLIPA2A141pp), EC 3.1.1.4
   H2O + 1,2-ditetradec-7-enoyl-sn-glycerol 3-phosphate -> 1-tetradec-7-enoyl-sn-glycerol 3-phosphate + H+ + Tetradecenoate (n-C14:1)  (periplasm)

78. Lysophospholipase L1 (2-acylglycerophosphotidate, n-C14:1) (periplasm) (LPLIPAL1A141pp), EC 3.1.1.5
   1-tetradec-7-enoyl-sn-glycerol 3-phosphate + H2O -> Glycerol 3-phosphate + H+ + Tetradecenoate (n-C14:1)  (periplasm)
   Genes: WP_072856592.1

79. Cardiolipin synthase (periplasmic, n-C16:0) (CLPNS160pp)
   2 Phosphatidylglycerol (dihexadecanoyl, n-C16:0) <-> Cardiolipin (tetrahexadecanoyl, n-C16:0) + Glycerol  (periplasm)
   Genes: WP_072856787.1 or WP_084114305.1

80. Cardiolipin hydrolase (periplasm, n-C16:0) (CLPNH160pp)
   Cardiolipin (tetrahexadecanoyl, n-C16:0) + H2O -> H+ + 1,2-dihexadecanoyl-sn-glycerol 3-phosphate + Phosphatidylglycerol (dihexadecanoyl, n-C16:0)  (periplasm)

81. Phospholipase A2 (phosphatidate, n-C16:0) (periplasm) (PLIPA2A160pp), EC 3.1.1.4
   H2O + 1,2-dihexadecanoyl-sn-glycerol 3-phosphate -> 1-hexadecanoyl-sn-glycerol 3-phosphate + H+ + Hexadecanoate (n-C16:0)  (periplasm)

82. Lysophospholipase L1 (2-acylglycerophosphotidate, n-C16:0) (periplasm) (LPLIPAL1A160pp), EC 3.1.1.5
   1-hexadecanoyl-sn-glycerol 3-phosphate + H2O -> Glycerol 3-phosphate + H+ + Hexadecanoate (n-C16:0)  (periplasm)
   Genes: WP_072856592.1

83. Cardiolipin synthase (periplasmic, n-C16:1) (CLPNS161pp)
   2 Phosphatidylglycerol (dihexadec-9-enoyl, n-C16:1) <-> Cardiolipin (tetrahexadec-9-enoyl, n-C16:1) + Glycerol  (periplasm)
   Genes: WP_072856787.1 or WP_084114305.1

84. Cardiolipin hydrolase (periplasm, n-C16:1) (CLPNH161pp)
   Cardiolipin (tetrahexadec-9-enoyl, n-C16:1) + H2O -> H+ + 1,2-dihexadec-9-enoyl-sn-glycerol 3-phosphate + Phosphatidylglycerol (dihexadec-9-enoyl, n-C16:1)  (periplasm)

85. Phospholipase A2 (phosphatidate, n-C16:1) (periplasm) (PLIPA2A161pp)
   H2O + 1,2-dihexadec-9-enoyl-sn-glycerol 3-phosphate -> 1-hexadec-9-enoyl-sn-glycerol 3-phosphate + H+ + Hexadecenoate (n-C16:1)  (periplasm)

86. Lysophospholipase L1 (2-acylglycerophosphotidate, n-C16:1) (periplasm) (LPLIPAL1A161pp)
   1-hexadec-9-enoyl-sn-glycerol 3-phosphate + H2O -> Glycerol 3-phosphate + H+ + Hexadecenoate (n-C16:1)  (periplasm)
   Genes: WP_072856592.1

87. Cardiolipin synthase (periplasmic, n-C18:0) (CLPNS180pp)
   2 Phosphatidylglycerol (dioctadecanoyl, n-C18:0) <-> Cardiolipin (tetraoctadecanoyl, n-C18:0) + Glycerol  (periplasm)
   Genes: WP_072856787.1 or WP_084114305.1

88. Cardiolipin hydrolase (periplasm, n-C18:0) (CLPNH180pp)
   Cardiolipin (tetraoctadecanoyl, n-C18:0) + H2O -> H+ + 1,2-dioctadecanoyl-sn-glycerol 3-phosphate + Phosphatidylglycerol (dioctadecanoyl, n-C18:0)  (periplasm)

89. Phospholipase A2 (phosphatidate, n-C18:0) (periplasm) (PLIPA2A180pp), EC 3.1.1.4
   H2O + 1,2-dioctadecanoyl-sn-glycerol 3-phosphate -> 1-octadecanoyl-sn-glycerol 3-phosphate + H+ + Octadecanoate (n-C18:0)  (periplasm)

90. Lysophospholipase L1 (2-acylglycerophosphotidate, n-C18:0) (periplasm) (LPLIPAL1A180pp), EC 3.1.1.5
   1-octadecanoyl-sn-glycerol 3-phosphate + H2O -> Glycerol 3-phosphate + H+ + Octadecanoate (n-C18:0)  (periplasm)
   Genes: WP_072856592.1

91. Cardiolipin synthase (periplasmic, n-C18:1) (CLPNS181pp)
   2 Phosphatidylglycerol (dioctadec-11-enoyl, n-C18:1) <-> Cardiolipin (tetraoctadec-11-enoyl, n-C18:1) + Glycerol  (periplasm)
   Genes: WP_072856787.1 or WP_084114305.1

92. Cardiolipin hydrolase (periplasm, n-C18:1) (CLPNH181pp)
   Cardiolipin (tetraoctadec-11-enoyl, n-C18:1) + H2O -> H+ + 1,2-dioctadec-11-enoyl-sn-glycerol 3-phosphate + Phosphatidylglycerol (dioctadec-11-enoyl, n-C18:1)  (periplasm)

93. Phospholipase A2 (phosphatidate, n-C18:1) (periplasm) (PLIPA2A181pp)
   H2O + 1,2-dioctadec-11-enoyl-sn-glycerol 3-phosphate -> 1-octadec-11-enoyl-sn-glycerol 3-phosphate + H+ + Octadecenoate (n-C18:1)  (periplasm)

94. Lysophospholipase L1 (2-acylglycerophosphotidate, n-C18:1) (periplasm) (LPLIPAL1A181pp)
   1-octadec-11-enoyl-sn-glycerol 3-phosphate + H2O -> Glycerol 3-phosphate + H+ + Octadecenoate (n-C18:1)  (periplasm)
   Genes: WP_072856592.1

95. Phosphatidylglycerol phosphate phosphatase (periplasm, n-C14:0) (PGPP140pp)
   H2O + Phosphatidylglycerophosphate (ditetradecanoyl, n-C14:0) -> Phosphatidylglycerol (ditetradecanoyl, n-C14:0) + Phosphate  (periplasm)

96. Phospholipase A2 (phosphatidylglycerol, n-C14:0) (periplasm) (PLIPA2G140pp)
   H2O + Phosphatidylglycerol (ditetradecanoyl, n-C14:0) -> 1-Acyl-sn-glycero-3-phosphoglycerol (n-C14:0) + H+ + Tetradecanoate (n-C14:0)  (periplasm)

97. Lysophospholipase L1 (2-acylglycerophosphoglycerol, n-C14:0) (periplasm) (LPLIPAL1G140pp)
   1-Acyl-sn-glycero-3-phosphoglycerol (n-C14:0) + H2O -> Glycerophosphoglycerol + H+ + Tetradecanoate (n-C14:0)  (periplasm)
   Genes: WP_072856592.1

98. Phosphatidylglycerol phosphate phosphatase (periplasm, n-C14:1) (PGPP141pp)
   H2O + Phosphatidylglycerophosphate (ditetradec-7-enoyl, n-C14:1) -> Phosphatidylglycerol (ditetradec-7-enoyl, n-C14:1) + Phosphate  (periplasm)

99. Phosphatidylglycerol phosphate phosphatase (periplasm, n-C16:0) (PGPP160pp), EC 3.1.3.27
   H2O + Phosphatidylglycerophosphate (dihexadecanoyl, n-C16:0) -> Phosphatidylglycerol (dihexadecanoyl, n-C16:0) + Phosphate  (periplasm)
   Genes: WP_072855551.1

100. Phosphatidylglycerol phosphate phosphatase (periplasm, n-C16:1) (PGPP161pp), EC 3.1.3.27
   H2O + Phosphatidylglycerophosphate (dihexadec-9-enoyl, n-C16:1) -> Phosphatidylglycerol (dihexadec-9-enoyl, n-C16:1) + Phosphate  (periplasm)
   Genes: WP_072855551.1

101. Phosphatidylglycerol phosphate phosphatase (periplasm, n-C18:0) (PGPP180pp), EC 3.1.3.27
   H2O + Phosphatidylglycerophosphate (dioctadecanoyl, n-C18:0) -> Phosphatidylglycerol (dioctadecanoyl, n-C18:0) + Phosphate  (periplasm)
   Genes: WP_072855551.1

102. Phosphatidylglycerol phosphate phosphatase (periplasm, n-C18:1) (PGPP181pp), EC 3.1.3.27
   H2O + Phosphatidylglycerophosphate (dioctadec-11-enoyl, n-C18:1) -> Phosphatidylglycerol (dioctadec-11-enoyl, n-C18:1) + Phosphate  (periplasm)
   Genes: WP_072855551.1

103. Phospholipase A2 (phosphatidate, n-C14:0) (periplasm) (PLIPA2A140pp), EC 3.1.1.4
   H2O + 1,2-ditetradecanoyl-sn-glycerol 3-phosphate -> 1-tetradecanoyl-sn-glycerol 3-phosphate + H+ + Tetradecanoate (n-C14:0)  (periplasm)

104. Lysophospholipase L1 (2-acylglycerophosphotidate, n-C14:0) (periplasm) (LPLIPAL1A140pp), EC 3.1.1.5
   1-tetradecanoyl-sn-glycerol 3-phosphate + H2O -> Glycerol 3-phosphate + H+ + Tetradecanoate (n-C14:0)  (periplasm)
   Genes: WP_072856592.1

105. Phospholipase A2 (phosphatidylethanolamine, n-C12:0) (periplasm) (PLIPA2E120pp)
   H2O + Phosphatidylethanolamine (didodecanoyl, n-C12:0) -> 1-Acyl-sn-glycero-3-phosphoethanolamine (n-C12:0) + Dodecanoate (n-C12:0) + H+  (periplasm)

106. Lysophospholipase L1 (2-acylglycerophosphoethanolamine, n-C12:0) (periplasm) (LPLIPAL1E120pp)
   1-Acyl-sn-glycero-3-phosphoethanolamine (n-C12:0) + H2O -> Dodecanoate (n-C12:0) + Sn-Glycero-3-phosphoethanolamine + H+  (periplasm)
   Genes: WP_072856592.1

107. Phospholipase A2 (phosphatidylethanolamine, n-C14:0) (periplasm) (PLIPA2E140pp)
   H2O + Phosphatidylethanolamine (ditetradecanoyl, n-C14:0) -> 1-Acyl-sn-glycero-3-phosphoethanolamine (n-C14:0) + H+ + Tetradecanoate (n-C14:0)  (periplasm)

108. Lysophospholipase L1 (2-acylglycerophosphoethanolamine, n-C14:0) (periplasm) (LPLIPAL1E140pp)
   1-Acyl-sn-glycero-3-phosphoethanolamine (n-C14:0) + H2O -> Sn-Glycero-3-phosphoethanolamine + H+ + Tetradecanoate (n-C14:0)  (periplasm)
   Genes: WP_072856592.1

109. Phospholipase A2 (phosphatidylethanolamine, n-C14:1) (periplasm) (PLIPA2E141pp)
   H2O + Phosphatidylethanolamine (ditetradec-7-enoyl, n-C14:1) -> 1-Acyl-sn-glycero-3-phosphoethanolamine (n-C14:1) + H+ + Tetradecenoate (n-C14:1)  (periplasm)

110. Lysophospholipase L1 (2-acylglycerophosphoethanolamine, n-C14:1) (periplasm) (LPLIPAL1E141pp)
   1-Acyl-sn-glycero-3-phosphoethanolamine (n-C14:1) + H2O -> Sn-Glycero-3-phosphoethanolamine + H+ + Tetradecenoate (n-C14:1)  (periplasm)
   Genes: WP_072856592.1

111. Phospholipase A2 (phosphatidylethanolamine, n-C16:0) (periplasm) (PLIPA2E160pp)
   H2O + Phosphatidylethanolamine (dihexadecanoyl, n-C16:0) -> 1-Acyl-sn-glycero-3-phosphoethanolamine (n-C16:0) + H+ + Hexadecanoate (n-C16:0)  (periplasm)

112. Lysophospholipase L1 (2-acylglycerophosphoethanolamine, n-C16:0) (periplasm) (LPLIPAL1E160pp)
   1-Acyl-sn-glycero-3-phosphoethanolamine (n-C16:0) + H2O -> Sn-Glycero-3-phosphoethanolamine + H+ + Hexadecanoate (n-C16:0)  (periplasm)
   Genes: WP_072856592.1

113. Phospholipase A2 (phosphatidylethanolamine, n-C16:1) (periplasm) (PLIPA2E161pp)
   H2O + Phosphatidylethanolamine (dihexadec-9enoyl, n-C16:1) -> 1-Acyl-sn-glycero-3-phosphoethanolamine (n-C16:1) + H+ + Hexadecenoate (n-C16:1)  (periplasm)

114. Lysophospholipase L1 (2-acylglycerophosphoethanolamine, n-C16:1) (periplasm) (LPLIPAL1E161pp)
   1-Acyl-sn-glycero-3-phosphoethanolamine (n-C16:1) + H2O -> Sn-Glycero-3-phosphoethanolamine + H+ + Hexadecenoate (n-C16:1)  (periplasm)
   Genes: WP_072856592.1

115. Phospholipase A2 (phosphatidylethanolamine, n-C18:0) (periplasm) (PLIPA2E180pp)
   H2O + Phosphatidylethanolamine (dioctadecanoyl, n-C18:0) -> 1-Acyl-sn-glycero-3-phosphoethanolamine (n-C18:0) + H+ + Octadecanoate (n-C18:0)  (periplasm)

116. Lysophospholipase L1 (2-acylglycerophosphoethanolamine, n-C18:0) (periplasm) (LPLIPAL1E180pp)
   1-Acyl-sn-glycero-3-phosphoethanolamine (n-C18:0) + H2O -> Sn-Glycero-3-phosphoethanolamine + H+ + Octadecanoate (n-C18:0)  (periplasm)
   Genes: WP_072856592.1

117. Phospholipase A2 (phosphatidylethanolamine, n-C18:1) (periplasm) (PLIPA2E181pp)
   H2O + Phosphatidylethanolamine (dioctadec-11-enoyl, n-C18:1) -> 1-Acyl-sn-glycero-3-phosphoethanolamine (n-C18:1) + H+ + Octadecenoate (n-C18:1)  (periplasm)

118. Lysophospholipase L1 (2-acylglycerophosphoethanolamine, n-C18:1) (periplasm) (LPLIPAL1E181pp)
   1-Acyl-sn-glycero-3-phosphoethanolamine (n-C18:1) + H2O -> Sn-Glycero-3-phosphoethanolamine + H+ + Octadecenoate (n-C18:1)  (periplasm)
   Genes: WP_072856592.1

119. Sulfite reductase (SO3R)
   5 H+ + 3 NADH + Sulfite -> 3 H2O + Hydrogen sulfide + 3 NAD+  (cytosol)